(R)-mevalonate biosynthesis in Callipepla squamata

Class: Metabolic intermediate biosynthesis. Proteins placed by automatic annotation (unreviewed entries).

Sub-pathway: (R)-mevalonate from acetyl-CoA
Step 2 of 3: hydroxymethylglutaryl-CoA synthase (EC 2.3.3.10). Genes: ASZ78_011148 (A0A226MKB4), ASZ78_000156 (A0A226MRB1)
  acetoacetyl-CoA + acetyl-CoA + H2O = (3S)-3-hydroxy-3-methylglutaryl-CoA + CoA + H(+) [RHEA:10188]
Step 3 of 3: hydroxymethylglutaryl-CoA reductase (NADPH) (EC 1.1.1.34). Genes: ASZ78_004240 (A0A226NFG1)
  (R)-mevalonate + 2 NADP(+) + CoA = (3S)-3-hydroxy-3-methylglutaryl-CoA + 2 NADPH + 2 H(+) [RHEA:15989]
